2016505.3 (emmamglass/ProbioticsAndWomensHealth): Porphyrin and chlorophyll metabolism
Organism: Parenemella sanctibonifatiensis
27 reactions and 36 genes.
The model file names no subsystems; reactions are grouped by the subsystem or pathway that their identifiers have in BiGG, VMH, KEGG or MetaCyc, so a group may be only a fragment of its pathway.
The model names genes by KEGG entries, such as mmas:MYMAC_001868. These are probably homologs, not this organism's own genes.

1. Ferroxidase, Iron Ii:Oxygen Oxidoreductase (rxn31826_c), EC 1.16.3.1
   4 Fe2+ + O2 + 4 H+ ⇌ 4 fe3 + 2 H2O  (cytosol)
   Genes: mmas:MYMAC_001868 or paut:Pdca_01060

2. (S)-4-Amino-5-oxopentanoate 4,5-aminomutase (rxn38136_c), EC 5.4.3.8
   L-Glutamate1-semialdehyde ⇌ 5-Aminolevulinate  (cytosol)
   Genes: maur:BOH66_02995 or ckp:ckrop_1905 or snr:SNOUR_37845 or apre:CNX65_15855 or cez:CBP52_13400 or actw:F7P10_11160

3. 5-Aminolevulinate hydro-lyase(adding 5-aminolevulinate and (rxn28081_c), EC 4.2.1.24
   2 5-Aminolevulinate → Porphobilinogen + 2 H2O + H+  (cytosol)
   Genes: ksk:KSE_33600

4. (4-[2-carboxyethyl]-3-[carboxymethyl]pyrrol-2-yl)methyltransferase (hydrolysing) (rxn30743_c), EC 2.5.1.61, 4.3.1.8
   H2O + 4 Porphobilinogen → 4 NH3 + Hydroxymethylbilane  (cytosol)
   Genes: krs:EQG70_06555

5. Hydroxymethylbilane hydro-lyase(cyclizing) (rxn31104_c), EC 4.2.1.75
   Hydroxymethylbilane ⇌ UroporphyrinogenIII + H2O  (cytosol)
   Genes: cga:Celgi_3105 or micg:GJV80_14410

6. Uroporphyrinogen Methyltransferase (rxn35413_c), EC 2.1.1.107
   2 S-Adenosyl-L-methionine + UroporphyrinogenIII ⇌ 2 S-Adenosyl-homocysteine + H+ + Precorrin 2  (cytosol)
   Genes: sacc:EYD13_12615 or micg:GJV80_14410 or xce:Xcel_1626

7. S-Adenosyl-L-Methionine:1-Precorrin-6Y C5,15-Methyltransferase (C-12-Decarboxylating) (rxn03491_c), EC 2.1.1.132
   Precorrin 6B + 2 S-Adenosyl-L-methionine ⇌ Precorrin 8 + CO2 + 2 S-Adenosyl-homocysteine + 2 H+  (cytosol)
   Genes: stsi:A4E84_07715

8. Precorrin 5 <=> Precorrin 6X (rxn03534_c), EC 2.1.1.152
   Precorrin 5 + H2O + S-Adenosyl-L-methionine ⇌ Precorrin 6A + S-Adenosyl-homocysteine + Acetate + 2 H+  (cytosol)
   Genes: ica:Intca_0163 or mbry:B1812_16085

9. Magnesium Protoporphyrin Ix Methyltransferase (rxn38512_c), EC 2.1.1.11
   S-Adenosyl-L-methionine + H+ + Mg-protoporphyrin IX ⇌ Mg-Protoporphyrin IX 13-monomethyl ester + S-Adenosyl-homocysteine  (cytosol)
   Genes: suam:BOO69_19170

10. S-Adenosyl-L-Methionine:Cobalt-Precorrin-5B (C1)-Methyltransferase (rxn07587_c), EC 2.1.1.195
   Cobalt-precorrin 5B + S-Adenosyl-L-methionine ⇌ Cobalt-precorrin 6 + S-Adenosyl-homocysteine + H+  (cytosol)
   Genes: fpa:FPR_29210 or fpra:CG447_11805 or pth:PTH_0951

11. S-Adenosyl-L-methionine:uroporphyrin-III C-methyltransferase (rxn02774_c), EC 1.3.1.76
   Precorrin 2 + NAD ⇌ NADH + 2 H+ + Sirohydrochlorin  (cytosol)
   Genes: sacc:EYD13_12615 or xce:Xcel_1626

12. Anaerobic Cobalt Chelatase (rxn37661_c), EC 4.99.1.3
   Co2+ + Sirohydrochlorin ⇌ Cobalt-precorrin 2 + 2 H+  (cytosol)
   Genes: kal:KALB_1452 or lgo:JCM16774_2166

13. Sirohydrochlorin Ferrochelatase (rxn28987_c), EC 4.99.1.4
   Sirohydrochlorin + Fe2+ ⇌ Siroheme + 2 H+  (cytosol)
   Genes: sacc:EYD13_12615 or xce:Xcel_1626

14. Uroporphyrinogen Iii Decarboxylase (rxn27432_c), EC 4.1.1.37
   4 H+ + UroporphyrinogenIII → 4 CO2 + CoproporphyrinogenIII  (cytosol)
   Genes: prv:G7070_11450

15. Coproporphyrinogen-Iii:S-Adenosyl-L-Methionine Oxidoreductase(Decarboxylating) (rxn32318_c), EC 1.3.98.3, 1.3.99.22
   CoproporphyrinogenIII + 2 S-Adenosyl-L-methionine ⇌ 2 CO2 + 2 L-Methionine + ProtoporphyrinogenIX + 2 5'-Deoxyadenosine  (cytosol)
   Genes: kbs:EPA93_30765

16. Protoporphyrinogen Oxidase (Ppox) (rxn31241_c), EC 1.3.3.4
   2 ProtoporphyrinogenIX + 3 O2 ⇌ 2 Protoporphyrin + 6 H2O  (cytosol)
   Genes: aji:C0Z10_02075

17. Magnesium-protoporphyrin IX chelatase (rxn38539_c), EC 6.6.1.1
   Mg + H2O + ATP + Protoporphyrin ⇌ Mg-protoporphyrin IX + ADP + Phosphate + 3 H+  (cytosol)
   Genes: palg:HFP57_06985 or asd:AS9A_1609 or mka:MK0192

18. FCLT (rxn30378_c), EC 4.99.1.1
   Protoporphyrin + Fe2+ ⇌ Heme + 2 H+  (cytosol)
   Genes: amy:ADJ76_01665 or orn:DV701_03870

19. Heme O Biosynthesis (rxn38143_c), EC 2.5.1.-
   Heme + H2O + Farnesyldiphosphate ⇌ hemeO + PPi + H+  (cytosol)
   Genes: tfa:BW733_01865

20. RXN-10642 (rxn35415_c), EC 4.1.1.37
   UroporphyrinogenI + 4 H+ → CoproporphyrinogenI + 4 CO2  (cytosol)
   Genes: prv:G7070_11450

21. ATP:cobinamide Cobeta-adenosyltransferase (rxn05029_c), EC 2.5.1.17
   Cobinamide + ATP ⇌ Adenosyl cobinamide + Triphosphate  (cytosol)
   Genes: rain:Rai3103_13275

22. ATP:cob(I)yrinic acid-a,c-diamide Cobeta-adenosyltransferase (rxn03535_c), EC 2.5.1.17
   Cob(I)yrinate diamide + ATP ⇌ Adenosyl cobyrinate diamide + Triphosphate  (cytosol)
   Genes: rain:Rai3103_13275

23. Atp:Cob(I)Alamin Co-Beta-Adenosyltransferase (rxn08194_c), EC 2.5.1.17
   Cbl + ATP ⇌ Calomide + Triphosphate  (cytosol)
   Genes: rain:Rai3103_13275

24. CobT (rxn38087_c), EC 2.4.2.21
   Dimethylbenzimidazole + Nicotinate ribonucleotide ⇌ H+ + Niacin + alpha-Ribazole 5'-phosphate  (cytosol)
   Genes: bpl:BURPS1106A_1037

25. alpha-ribazole 5-phosphate phosphatase (rxn03150_c), EC 3.1.3.73
   alpha-Ribazole 5'-phosphate + H2O → alpha-Ribazole + Phosphate  (cytosol)
   Genes: sace:GIY23_07320

26. RXN-5285 (rxn28309_c), EC 1.3.1.33
   Divinylprotochlorophyllide + NADPH + H+ ⇌ Divinyl chlorophyllide a + NADP  (cytosol)
   Genes: sync:CB0101_07640

27. Chlorophyllide-a:NADP+ 7,8-oxidoreductase (rxn02716_c), EC 1.3.1.33
   Chlorophyllide + NADP ⇌ Protochlorophyllide + NADPH + H+  (cytosol)
   Genes: sync:CB0101_07640